Burkholderia ambifaria B21-006
==============================

Carbohydrate-active enzymes of this genome, by CAZy family (locus or protein name [GenBank protein]).
Taxonomy ID: 152480
Lineage: cellular organisms; Bacteria; Pseudomonadati; Pseudomonadota; Betaproteobacteria; Burkholderiales; Burkholderiaceae; Burkholderia; Burkholderia cepacia complex
Glycoside Hydrolases (GH) in 52 proteins; GlycosylTransferases (GT) in 76 proteins; Carbohydrate Esterases (CE) in 4 proteins; Auxiliary Activitys (AA) in 1 proteins; Carbohydrate-Binding Modules (CBM) in 14 proteins

GH1 (1): LL998_15000 [UEP34495.1]
GH2 (1): LL998_19000 [UEP38635.1]
GH3 (4): LL998_19075 [UEP38066.1]; LL998_05635 (NagZ) [UEP35775.1]; LL998_27505 [UEP37376.1]; LL998_12380 [UEP33996.1]
GH8 (1): LL998_06870 (BcsZ) [UEP36004.1]
GH13 (2): LL998_29615 (TreY) [UEP39407.1]; LL998_29640 (TreS) [UEP39628.1]
GH15 (2): LL998_29815 [UEP39446.1]; LL998_12030 [UEP33930.1]
GH18+CBM5+CBM5 (1): LL998_08435 [UEP33252.1]
GH18+CBM73+CBM73 (1): LL998_07745 [UEP36164.1]
GH19 (1): LL998_16185 [UEP37529.1]
GH20 (1): LL998_14435 [UEP34387.1]
GH23 (5): LL998_33140 [UEP39786.1]; LL998_04645 [UEP35591.1]; LL998_15475 [UEP34587.1]; LL998_07760 [UEP36167.1]; LL998_26235 [UEP37135.1]
GH23+CBM50+CBM50 (1): LL998_06380 [UEP35916.1]
GH24 (1): LL998_27720 [UEP37419.1]
GH28 (1): LL998_24315 [UEP36773.1]
GH31 (1): LL998_19365 [UEP38124.1]
GH32 (1): LL998_18695 [UEP37996.1]
GH37 (1): LL998_27820 (TreA) [UEP37438.1]
GH42 (2): LL998_30920 [UEP38779.1]; LL998_24150 [UEP36742.1]
GH53 (1): LL998_30910 [UEP38777.1]
GH68 (2): LL998_18690 [UEP37995.1]; LL998_31775 [UEP39647.1]
GH71 (1): LL998_23280 [UEP36578.1]
GH73 (1): LL998_15390 (FlgJ) [UEP34570.1]
GH77 (1): LL998_29620 (MalQ) [UEP39408.1]
GH87 (2): LL998_19020 [UEP38058.1]; LL998_12230 [UEP33966.1]
GH102 (1): LL998_02745 [UEP35229.1]
GH103 (1): LL998_05215 (MltB) [UEP35696.1]
GH176 (1): LL998_27220 [UEP37320.1]
GHnc (7): LL998_33525 [UEP39663.1]; LL998_33535 [UEP39853.1]; LL998_28925 [UEP39623.1]; LL998_06780 [UEP35987.1]; LL998_27925 [UEP37459.1]; LL998_00300 [UEP34774.1]; LL998_09700 (MltG) [UEP33498.1]
GHnc+GH13 (1): LL998_29645 [UEP39412.1]
GT1 (3): LL998_21575 [UEP38539.1]; LL998_09050 [UEP33371.1]; LL998_26405 [UEP37168.1]
GT2 (18): LL998_19145 [UEP38080.1]; LL998_19945 [UEP38234.1]; LL998_31135 [UEP38820.1]; LL998_19630 (PgaC) [UEP38174.1]; LL998_29340 [UEP39354.1]; LL998_20110 [UEP38266.1]; LL998_21510 [UEP38526.1]; LL998_21025 [UEP38434.1]; LL998_19025 [UEP38636.1]; LL998_29365 [UEP39358.1]; LL998_04420 [UEP35547.1]; LL998_11955 [UEP33915.1]; LL998_26415 [UEP37170.1]; LL998_06895 (BcsA) [UEP36009.1]; LL998_14105 [UEP34322.1]; LL998_24475 [UEP36804.1]; LL998_09535 [UEP33465.1]; LL998_11960 [UEP33916.1]
GT4 (19): LL998_20320 [UEP38304.1]; LL998_19030 [UEP38637.1]; LL998_21010 [UEP38431.1]; LL998_29350 [UEP39356.1]; LL998_19035 [UEP38059.1]; LL998_21005 [UEP38430.1]; LL998_30265 [UEP39530.1]; LL998_30280 [UEP39531.1]; LL998_29385 [UEP39361.1]; LL998_23270 [UEP36576.1]; LL998_04415 [UEP35546.1]; LL998_04315 [UEP35527.1]; LL998_01165 [UEP34938.1]; LL998_11765 [UEP33880.1]; LL998_09660 [UEP33490.1]; LL998_05780 [UEP35800.1]; LL998_23260 [UEP36574.1]; LL998_04380 [UEP35539.1]; LL998_04375 [UEP35538.1]
GT4+GT4+GT4 (1): LL998_04360 [UEP35535.1]
GT9 (7): LL998_29330 [UEP39352.1]; LL998_29345 [UEP39355.1]; LL998_13495 (WaaF) [UEP34207.1]; LL998_11975 [UEP33919.1]; LL998_04835 (WaaC) [UEP35628.1]; LL998_11970 [UEP33918.1]; LL998_04435 (WaaC) [UEP35550.1]
GT19 (1): LL998_10240 (LpxB) [UEP33601.1]
GT20 (3): LL998_17690 (OtsA) [UEP37808.1]; LL998_12275 (OtsA) [UEP33975.1]; LL998_05770 (OtsA) [UEP35798.1]
GT21 (1): LL998_05830 (HpnI) [UEP35810.1]
GT25 (1): LL998_30375 [UEP39549.1]
GT28 (1): LL998_02870 (MurG) [UEP35248.1]
GT30 (1): LL998_04445 (WaaA) [UEP35552.1]
GT41 (4): LL998_01110 [UEP34929.1]; LL998_01105 [UEP34928.1]; LL998_01115 [UEP34930.1]; LL998_01090 [UEP34925.1]
GT51 (7): LL998_18350 [UEP37929.1]; LL998_17090 (PbpC) [UEP37702.1]; LL998_25820 [UEP37056.1]; LL998_01935 [UEP35074.1]; LL998_24970 [UEP36899.1]; LL998_03135 (MtgA) [UEP35300.1]; LL998_10010 [UEP33556.1]
GT83 (1): LL998_09520 [UEP33462.1]
GT104 (1): LL998_05650 (EarP) [UEP35778.1]
GT119 (2): LL998_02865 (FtsW) [UEP35247.1]; LL998_15905 (RodA) [UEP34671.1]
GT121 (2): LL998_11965 [UEP33917.1]; LL998_30290 [UEP39533.1]
GTnc (3): LL998_21020 [UEP38433.1]; LL998_03910 [UEP35451.1]; LL998_01060 [UEP34919.1]
CE4 (1): LL998_10085 (PuuE) [UEP33570.1]
CE4+GH153 (1): LL998_19625 (PgaB) [UEP38173.1]
CE9 (1): LL998_14455 (NagA) [UEP34390.1]
CE11 (1): LL998_02905 (LpxC) [UEP35255.1]
AA10+CBM5 (1): LL998_07750 (GbpA) [UEP36165.1]
CBM5 (1): LL998_03750 [UEP35420.1]
CBM32 (1): LL998_26445 [UEP37175.1]
CBM48+GH13 (3): LL998_29630 (GlgX) [UEP39410.1]; LL998_29635 (GlgB) [UEP39411.1]; LL998_29625 (TreZ) [UEP39409.1]
CBM50 (5): LL998_16830 [UEP37651.1]; LL998_20625 [UEP38360.1]; LL998_09635 (LysM) [UEP33485.1]; LL998_09340 [UEP33427.1]; LL998_06550 [UEP35946.1]